A KEGG organism pathway
Organism: Vibrio sinaloensis (Prokaryotes > Bacteria > other Gammaproteobacteria > Vibrio)
Projected from a reference pathway through KEGG orthologs, so not all of it need apply to this organism.
Only part of this genome's gene assignments is listed here.

Reaction sequence 1
1. L-Aspartate => 4-Phospho-L-aspartate. ATP + L-Aspartate <=> ADP + 4-Phospho-L-aspartate (R00480, EC 2.7.2.4). Catalysed by aspartate kinase: lysC (MTO69_01625), MTO69_01935, MTO69_08125; bifunctional aspartokinase / homoserine dehydrogenase 1: thrA (MTO69_02380); bifunctional aspartokinase / homoserine dehydrogenase 2: MTO69_12630.
2. 4-Phospho-L-aspartate => L-Aspartate 4-semialdehyde. L-Aspartate 4-semialdehyde + Orthophosphate + NADP+ <=> 4-Phospho-L-aspartate + NADPH + H+ (R02291, EC 1.2.1.11). Catalysed by aspartate-semialdehyde dehydrogenase: asd (MTO69_04255), MTO69_09325.
3. L-Aspartate 4-semialdehyde => (2S,4S)-4-Hydroxy-2,3,4,5-tetrahydrodipicolinate. L-Aspartate 4-semialdehyde + Pyruvate <=> (2S,4S)-4-Hydroxy-2,3,4,5-tetrahydrodipicolinate + H2O (R10147, EC 4.3.3.7). Catalysed by 4-hydroxy-tetrahydrodipicolinate synthase: dapA (MTO69_03985).
4. (2S,4S)-4-Hydroxy-2,3,4,5-tetrahydrodipicolinate => 2,3,4,5-Tetrahydrodipicolinate. 2,3,4,5-Tetrahydrodipicolinate + NAD+ + H2O <=> (2S,4S)-4-Hydroxy-2,3,4,5-tetrahydrodipicolinate + NADH + H+ (R04198, EC 1.17.1.8). Catalysed by 4-hydroxy-tetrahydrodipicolinate reductase: dapB (MTO69_02755). Alternatively: 2,3,4,5-Tetrahydrodipicolinate + NADP+ + H2O <=> (2S,4S)-4-Hydroxy-2,3,4,5-tetrahydrodipicolinate + NADPH + H+ (R04199, EC 1.17.1.8). Catalysed by 4-hydroxy-tetrahydrodipicolinate reductase: dapB.
5. 2,3,4,5-Tetrahydrodipicolinate => N-Succinyl-2-L-amino-6-oxoheptanedioate. Succinyl-CoA + 2,3,4,5-Tetrahydrodipicolinate + H2O <=> CoA + N-Succinyl-2-L-amino-6-oxoheptanedioate (R04365, EC 2.3.1.117). Catalysed by 2,3,4,5-tetrahydropyridine-2,6-dicarboxylate N-succinyltransferase: dapD (MTO69_10535).
6. N-Succinyl-2-L-amino-6-oxoheptanedioate <=> N-Succinyl-LL-2,6-diaminoheptanedioate. N-Succinyl-LL-2,6-diaminoheptanedioate + 2-Oxoglutarate <=> N-Succinyl-2-L-amino-6-oxoheptanedioate + L-Glutamate (R04475, EC 2.6.1.17). Catalysed by acetylornithine/N-succinyldiaminopimelate aminotransferase: MTO69_12435.
7. N-Succinyl-LL-2,6-diaminoheptanedioate => LL-2,6-Diaminoheptanedioate. N-Succinyl-LL-2,6-diaminoheptanedioate + H2O <=> Succinate + LL-2,6-Diaminoheptanedioate (R02734, EC 3.5.1.18). Catalysed by succinyl-diaminopimelate desuccinylase: dapE (MTO69_09575).
8. LL-2,6-Diaminoheptanedioate <=> meso-2,6-Diaminoheptanedioate (R02735, EC 5.1.1.7). Catalysed by diaminopimelate epimerase: dapF (MTO69_12930).
9. meso-2,6-Diaminoheptanedioate => L-Lysine. meso-2,6-Diaminoheptanedioate <=> L-Lysine + CO2 (R00451, EC 4.1.1.20). Catalysed by diaminopimelate decarboxylase: lysA (MTO69_12935).

Further reactions
- meso-2,6-Diaminoheptanedioate => UDP-N-acetylmuramoyl-L-alanyl-gamma-D-glutamyl-meso-2,6-diaminopimelate. ATP + UDP-N-acetylmuramoyl-L-alanyl-D-glutamate + meso-2,6-Diaminoheptanedioate <=> ADP + Orthophosphate + UDP-N-acetylmuramoyl-L-alanyl-gamma-D-glutamyl-meso-2,6-diaminopimelate (R02788, EC 6.3.2.13). Catalysed by UDP-N-acetylmuramoyl-L-alanyl-D-glutamate--2,6-diaminopimelate ligase: murE (MTO69_02685).
- UDP-N-acetylmuramoyl-L-alanyl-gamma-D-glutamyl-meso-2,6-diaminopimelate => UDP-N-acetylmuramoyl-L-alanyl-D-glutamyl-6-carboxy-L-lysyl-D-alanyl-D-alanine. ATP + UDP-N-acetylmuramoyl-L-alanyl-gamma-D-glutamyl-meso-2,6-diaminopimelate + D-Alanyl-D-alanine <=> ADP + Orthophosphate + UDP-N-acetylmuramoyl-L-alanyl-D-glutamyl-6-carboxy-L-lysyl-D-alanyl-D-alanine (R04617, EC 6.3.2.10). Catalysed by UDP-N-acetylmuramoyl-tripeptide--D-alanyl-D-alanine ligase: murF (MTO69_02690).
- L-Homoserine <=> L-Aspartate 4-semialdehyde. L-Homoserine + NAD+ <=> L-Aspartate 4-semialdehyde + NADH + H+ (R01773, EC 1.1.1.3). Catalysed by bifunctional aspartokinase / homoserine dehydrogenase 1: thrA; bifunctional aspartokinase / homoserine dehydrogenase 2: MTO69_12630.
- L-Homoserine <=> L-Aspartate 4-semialdehyde. L-Homoserine + NADP+ <=> L-Aspartate 4-semialdehyde + NADPH + H+ (R01775, EC 1.1.1.3). Catalysed by bifunctional aspartokinase / homoserine dehydrogenase 1: thrA; bifunctional aspartokinase / homoserine dehydrogenase 2: MTO69_12630.

Name of this pathway: Lysine biosynthesis - Vibrio sinaloensis
KEGG pathway vsi00300
Class: Metabolism > Amino acid metabolism

Modules complete in this genome
- Lysine biosynthesis, succinyl-DAP pathway, aspartate => lysine (M00016)
